Organism: Granulibacter bethesdensis CGDNIH1, genome GCF_000014285.2 (Alphaproteobacteria); 20 of 24 orthologous groups of one pathway present.

- CysG, Uroporphyrinogen-III C-methyltransferase (COG0007; EC 2.1.1.107): GBCGDNIH1_RS16115 (WP_011631442.1, 437 aa)
  uroporphyrinogen III + 2 S-adenosyl-L-methionine = precorrin-2 + 2 S-adenosyl-L-homocysteine + H(+)
- CobF, Precorrin-2 methylase (COG2243; EC 2.1.1.130): GBCGDNIH1_RS15725 (WP_011631368.1, 254 aa)
  precorrin-2 + S-adenosyl-L-methionine = precorrin-3A + S-adenosyl-L-homocysteine + H(+)
- CobJ, Precorrin-3B methylase (COG1010; EC 2.1.1.131): GBCGDNIH1_RS15730 (WP_011631369.1, 252 aa)
  precorrin-3B + S-adenosyl-L-methionine = precorrin-4 + S-adenosyl-L-homocysteine + 3 H(+)
- CobM, Precorrin-4 methylase (COG2875; EC 2.1.1.133;EC 2.1.1.271): GBCGDNIH1_RS15750 (WP_011631372.1, 253 aa)
  precorrin-4 + S-adenosyl-L-methionine = precorrin-5 + S-adenosyl-L-homocysteine; Co-precorrin-4 + S-adenosyl-L-methionine = Co-precorrin-5A + S-adenosyl-L-homocysteine + H(+)
- CobK, Precorrin-6x reductase (COG2099; EC 1.3.1.54): GBCGDNIH1_RS15735 (WP_025318308.1, 262 aa)
  precorrin-6B + NADP(+) = precorrin-6A + NADPH + 2 H(+)
- CobL, Precorrin-6B methylase 1 (COG2241; EC 2.1.1.132): GBCGDNIH1_RS15740 (WP_043452719.1, 410 aa)
  precorrin-6B + 2 S-adenosyl-L-methionine = precorrin-8X + 2 S-adenosyl-L-homocysteine + CO2 + 3 H(+)
- CobL, Precorrin-6B methylase 2 (COG2242; EC 2.1.1.132): GBCGDNIH1_RS15740 (WP_043452719.1, 410 aa)
  precorrin-6B + 2 S-adenosyl-L-methionine = precorrin-8X + 2 S-adenosyl-L-homocysteine + CO2 + 3 H(+)
- CobH, Precorrin-8X methylmutase CbiC/CobH (COG2082; EC 5.4.99.61): GBCGDNIH1_RS15720 (WP_011631367.1, 215 aa)
  precorrin-8X + 3 H(+) = hydrogenobyrinate
- CobB, Cobyrinic acid a,c-diamide synthase (COG1797; EC 6.3.5.9;EC6.3.5.11): GBCGDNIH1_RS15760 (WP_043453629.1, 441 aa)
  hydrogenobyrinate + 2 L-glutamine + 2 ATP + 2 H2O = hydrogenobyrinate a,c-diamide + 2 L-glutamate + 2 ADP + 2 phosphate + 2 H(+); cob(II)yrinate + 2 L-glutamine + 2 ATP + 2 H2O = cob(II)yrinate a,c diamide + 2 L-glutamate + 2 ADP + 2 phosphate + 2 H(+)
- CobN, Cobalamin biosynthesis protein CobN, Mg-chelatase (COG1429; EC 6.6.1.2): GBCGDNIH1_RS15710 (WP_011631365.1, 1124 aa)
  hydrogenobyrinate a,c-diamide + Co(2+) + ATP + H2O = cob(II)yrinate a,c diamide + ADP + phosphate + 5 H(+)
- CobT2, Cobalamin biosynthesis cobaltochelatase CobT subunit (COG4547; EC 6.6.1.2): GBCGDNIH1_RS15575 (WP_011631339.1, 628 aa)
  hydrogenobyrinate a,c-diamide + Co(2+) + ATP + H2O = cob(II)yrinate a,c diamide + ADP + phosphate + 5 H(+)
- BtuR, ATP:corrinoid adenosyltransferase (COG2109; EC 2.5.1.17): GBCGDNIH1_RS15695 (WP_011631362.1, 207 aa)
  (1) 2 cob(II)alamin + reduced [electron-transfer flavoprotein] + 2 ATP = 2 adenosylcob(III)alamin + 2 triphosphate + oxidized [electron-transfer flavoprotein] + 3 H(+). (2) 2 cob(II)yrinate a,c diamide + reduced [electron-transfer flavoprotein] + 2 ATP = 2 adenosylcob(III)yrinate a,c-diamide + 2 triphosphate + oxidized [electron-transfer flavoprotein] + 3 H(+)
- PduO, Cob(II)alamin adenosyltransferase (COG2096; EC 2.5.1.17): GBCGDNIH1_RS12460 (WP_011630803.1, 190 aa)
  (1) 2 cob(II)alamin + reduced [electron-transfer flavoprotein] + 2 ATP = 2 adenosylcob(III)alamin + 2 triphosphate + oxidized [electron-transfer flavoprotein] + 3 H(+). (2) 2 cob(II)yrinate a,c diamide + reduced [electron-transfer flavoprotein] + 2 ATP = 2 adenosylcob(III)yrinate a,c-diamide + 2 triphosphate + oxidized [electron-transfer flavoprotein] + 3 H(+)
- CobQ, Cobyric acid synthase (COG1492; EC 6.3.5.10): GBCGDNIH1_RS15690 (WP_011631361.1, 481 aa)
  adenosylcob(III)yrinate a,c-diamide + 4 L-glutamine + 4 ATP + 4 H2O = adenosylcob(III)yrate + 4 L-glutamate + 4 ADP + 4 phosphate + 4 H(+)
- CbiB, Cobalamin biosynthesis protein CobD/CbiB (COG1270; EC 6.3.1.10): GBCGDNIH1_RS15685 (WP_232449675.1, 336 aa)
  (1) (R)-1-aminopropan-2-yl phosphate + adenosylcob(III)yrate + ATP = adenosylcob(III)inamide phosphate + ADP + phosphate + H(+). (2) (R)-1-aminopropan-2-ol + adenosylcob(III)yrate + ATP = adenosylcob(III)inamide + ADP + phosphate + H(+)
- CobU, Adenosyl cobinamide kinase/adenosyl cobinamide phosphate guanylyltransferase (COG2087; EC 2.7.7.62;EC 2.7.1.156): GBCGDNIH1_RS15700 (WP_095206533.1, 190 aa)
  adenosylcob(III)inamide phosphate + GTP + H(+) = adenosylcob(III)inamide-GDP + diphosphate; (1) adenosylcob(III)inamide + GTP = adenosylcob(III)inamide phosphate + GDP + H(+). (2) adenosylcob(III)inamide + ATP = adenosylcob(III)inamide phosphate + ADP + H(+)
- CobS, Cobalamin synthase CobS (adenosylcobinamide-GDP ribazoletransferase) (COG0368; EC 2.7.8.26): GBCGDNIH1_RS15780 (WP_050748398.1, 249 aa)
  (1) alpha-ribazole + adenosylcob(III)inamide-GDP = adenosylcob(III)alamin + GMP + H(+). (2) alpha-ribazole 5'-phosphate + adenosylcob(III)inamide-GDP = adenosylcob(III)alamin 5'-phosphate + GMP + H(+)
- CbiG, Cobalt-precorrin 5A hydrolase (COG2073; EC 3.7.1.12): GBCGDNIH1_RS15745 (WP_011631371.1, 131 aa)
  Co-precorrin-5A + H2O = Co-precorrin-5B + acetaldehyde + H(+)
- CbiD, Cobalt-precorrin-5B methyltransferase (COG1903; EC 2.1.1.195): GBCGDNIH1_RS15755 (WP_011631373.1, 381 aa)
  Co-precorrin-5B + S-adenosyl-L-methionine = Co-precorrin-6A + S-adenosyl-L-homocysteine
- CobT, NaMN:DMB phosphoribosyltransferase (COG2038; EC 2.4.2.21): GBCGDNIH1_RS15775 (WP_025318315.1, 345 aa)
  5,6-dimethylbenzimidazole + nicotinate beta-D-ribonucleotide = alpha-ribazole 5'-phosphate + nicotinate + H(+)
Not found in this genome: CobY (COG2266), CbiK (COG4822), SirB (COG2138), CbiZ (COG1865)

Pathway or system: Cobalamine/B12 biosynthesis.
